GDP-alpha-D-mannose biosynthesis in Montanilutibacter psychrotolerans

Class: Nucleotide-sugar biosynthesis. Proteins placed by automatic annotation (unreviewed entries).

Sub-pathway: GDP-alpha-D-mannose from alpha-D-mannose 1-phosphate (GTP route)
Step 1 of 1: mannose-1-phosphate guanylyltransferase (EC 2.7.7.13). Genes: EER27_08180 (A0A3M8SSS7)
  alpha-D-mannose 1-phosphate + GTP + H(+) = GDP-alpha-D-mannose + diphosphate [RHEA:15229]
